Phosphatidylglycerol biosynthesis in Citrus sinensis

Organism: Citrus sinensis. PlantSEED functional roles with their genes and reactions; genes were assigned by protein similarity to curated Arabidopsis enzymes.

Glycerol-3-phosphate dehydrogenase [NAD+] (EC 1.1.1.8)
  genes: orange1.1g012596m, orange1.1g012349m, orange1.1g042202m, orange1.1g014739m
  NAD + Glycerol-3-phosphate <=> NADH + H+ + Glycerone-phosphate
Glycerol-3-phosphate acyltransferase (EC 2.3.1.15)
  genes: orange1.1g017205m, orange1.1g042170m, orange1.1g009762m, orange1.1g009120m, orange1.1g033699m, orange1.1g035573m, orange1.1g036021m
  Glycerol-3-phosphate + Acyl-[acyl-carrier protein] <=> ACP + ACYL-SN-GLYCEROL-3P
  Glycerol-3-phosphate + Palmitoyl-CoA <=> CoA + 1-Palmitoylglycerol 3-phosphate
  Glycerol-3-phosphate + strcoa <=> CoA + 1-octadecanoyl-sn-glycerol 3-phosphate
1-acyl-sn-glycerol-3-phosphate acyltransferase (EC 2.3.1.51)
  genes: orange1.1g015328m, orange1.1g016254m, orange1.1g037958m, orange1.1g016832m, orange1.1g016065m, orange1.1g018977m, orange1.1g023498m
  Acyl-[acyl-carrier protein] + ACYL-SN-GLYCEROL-3P <=> ACP + L-PHOSPHATIDATE
  Palmitoyl-CoA + 1-Palmitoylglycerol 3-phosphate <=> CoA + dipalmitoyl phosphatidate
Phosphatidate cytidylyltransferase (EC 2.7.7.41)
  genes: orange1.1g015272m, orange1.1g014818m
  CTP + H+ + dipalmitoyl phosphatidate <=> PPi + CDP-1,2-dipalmitoylglycerol
  CTP + H+ + 1,2-(9Z-octadecenoyl)-sn-glycero-3-phosphate <=> PPi + CDP-1,2-dioctadecenoylglycerol
CDP-diacylglycerol--glycerol-3-phosphate 3-phosphatidyltransferase (EC 2.7.8.5)
  genes: orange1.1g018312m
  Glycerol-3-phosphate + CDP-1,2-dipalmitoylglycerol <=> CMP + H+ + 1,2-dipalmitoyl-phosphatidylglycerol-phosphate
  Glycerol-3-phosphate + CDP-1-18:1(9Z)-2-16:0-glycerol <=> CMP + H+ + phosphatidylglycerophosphate (1-18:1(9Z), 2-16:1)

Class: Lipids

MetaCyc pathways covered: CDP-diacylglycerol biosynthesis I; CDP-diacylglycerol biosynthesis II; phosphatidylglycerol biosynthesis I (plastidic); phosphatidylglycerol biosynthesis II (non-plastidic)